EMBL GEMs Deinococcus soli Cha et al 2016 N5: genome-scale metabolic model of Deinococcus soli Cha et al 2016 N5
Built automatically with CarveMe from the RefSeq genome (Machado et al. 2018, PMID 30192979).

The model has 1495 reactions, 1081 metabolites and 645 genes. Metabolites by compartment: cytosol 764, periplasm 165, extracellular space 152.
The model file names no subsystems; reactions are grouped by the subsystem or pathway that their identifiers have in BiGG, VMH, KEGG or MetaCyc, so a group may be only a fragment of its pathway.

Subsystems (reactions, genes):
- Exchange and demand reactions: 156, 0
- Glycerophospholipid metabolism: 116, 14
- Nucleotide Salvage Pathway: 109, 69
- Cofactor and Prosthetic Group Biosynthesis: 109, 94
- Transport, Inner Membrane: 105, 54
- Cell Envelope Biosynthesis: 94, 30
- Alternate Carbon Metabolism: 90, 66
- Transport: 66, 37
- Transport, Outer Membrane Porin: 52, 1
- Membrane Lipid Metabolism: 49, 22
- Transport, extracellular: 31, 16
- Inorganic Ion Transport and Metabolism: 25, 14
- Purine and Pyrimidine Biosynthesis: 23, 19
- Murein Recycling: 22, 10
- Glycolysis / Gluconeogenesis: 22, 31
- Arginine and proline metabolism: 21, 21
- Tyrosine, Tryptophan, and Phenylalanine Metabolism: 20, 25
- Valine, leucine, and isoleucine metabolism: 19, 13
- Methionine Metabolism: 18, 14
- Reactions with no subsystem: 18, 10
- Histidine metabolism: 14, 14
- Citric Acid Cycle: 13, 20
- Cysteine Metabolism: 12, 14
- Lysine metabolism: 11, 3
- Vitamins and Cofactor Biosynthesis: 11, 10
- Threonine and Lysine Metabolism: 10, 12
- Folate Metabolism: 10, 6
- Murein Biosynthesis: 10, 7
- Nucleotides and nucleic acids: 9, 7
- Transport, Outer Membrane: 9, 1
- Pentose phosphate pathway: 9, 8
- Glycine and Serine Metabolism: 8, 10
- Amino acids and related molecules: 8, 8
- 4 hydroxyphenylacetate catabolism: 6, 2
- Lipids: 6, 3
- Pyruvate metabolism: 6, 7
- Nitrogen metabolism: 6, 3
- Alanine and Aspartate Metabolism: 6, 9
- Carbohydrates and related molecules: 6, 3
- Fatty Acid Metabolism: 6, 1
- Phosphate and sulfur: 6, 1
- Anaplerotic Reactions: 6, 7
- Oxidative Phosphorylation: 6, 5
- Amino Acid Metabolism: 5, 5
- Sulfur metabolism: 5, 2
- Valine, leucine and isoleucine degradation: 5, 4
- Galactose metabolism: 4, 2
- Methylglyoxal Metabolism: 4, 8
- Pyrimidine metabolism: 4, 3
- Glutamate metabolism: 4, 6
- Fatty Acid Degradation: 3, 3
- Nucleotide Metabolism: 3, 3
- Nucleotides: 3, 3
- Glycine, serine and threonine metabolism: 3, 1
- Purine metabolism: 3, 3
- Fatty acid activation: 3, 2
- Energy Metabolism: 3, 2
- Membrane bioenergetics: 3, 2
- Glyoxylate Metabolism: 3, 1
- Glyoxylate and dicarboxylate metabolism: 3, 3
- Glycine, serine, alanine, and threonine metabolism: 3, 2
- Central Metabolism: 3, 5
- Pentose and glucuronate interconversions: 3, 1
- PHAs Metabolism: 2, 0
- Tyrosine metabolism: 2, 1
- Propanoate metabolism: 2, 2
- TCA cycle: 2, 3
- Starch and sucrose metabolism: 2, 5
- Secondary transporters: 2, 0
- Folate biosynthesis: 2, 3
- Riboflavin metabolism: 2, 2
- Fructose and mannose metabolism: 2, 2
- Glucan Metabolism: 2, 3
- Laminarine Metabolism: 2, 3
- Sugar Metabolism: 2, 1
- NAD Metabolism: 2, 2
- Biomass and maintenance functions: 2, 2
- Gluconeogenesis: 2, 2
- Respiration: 2, 2
- Xylan Metabolism: 2, 2
- Benzoate degradation: 1, 2
- Aminosugars metabolism: 1, 1
- Pyruvate Met: 1, 1
- Coenzymes and prosthetic groups: 1, 1
- IMP Biosynthesis: 1, 2
- Glycerolipid metabolism: 1, 2
- Redox Metabolism: 1, 0
- Ubiquinone Biosynthesis: 1, 1
- Respiratory chain: 1, 0
- ROS Detoxification: 1, 0
- Other Amino Acid Metabolism: 1, 1
- UTP/CTP de novo Synthesis: 1, 1
- Fatty acid synthesis: 1, 0
- One carbon pool by folate: 1, 1
- Butanoate metabolism: 1, 1
- Citrate cycle (TCA cycle): 1, 1
- Polyprenyl Metabolism: 1, 1
- Terpenoid backbone biosynthesis: 1, 1
- Inositol phosphate metabolism: 1, 0
- Other: 1, 0
- Aromatic Acid Breakdown: 1, 1
- CoA Biosynthesis: 1, 1
- Vitamin B6 metabolism: 1, 2
- ATP-driven transport: 1, 3
- Cofactor Metabolism: 1, 0
- Alanine, aspartate and glutamate metabolism: 1, 1
- FUM transport: 1, 0
- Lipopolysaccharide biosynthesis: 1, 1
- Cofactor and Prosthetic Group Metabolism: 1, 3
- Tryptophan metabolism: 1, 2
- Aminosugar metabolism: 1, 1
- UREA CYCLE: 1, 0

Biomass reaction Biomass reaction: 0.000215957 10-Formyltetrahydrofolate + 0.497466 L-Alanine + 0.000215957 S-Adenosyl-L-methionine + 0.286451 L-Arginine + 0.233442 L-Asparagine + 0.233442 L-Aspartate + 52.4155 ATP + 0.00504062 Calcium + 0.00504062 Chloride + 0.000557809 Coenzyme A + 9.68419e-05 Co2+ + 0.129292 CTP + 0.000686609 Cu2+ + 0.0886878 L-Cysteine + 0.0253397 DATP + 0.0261638 DCTP + 0.0261638 DGTP + 0.0253397 DTTP + 0.000215957 Flavin adenine dinucleotide oxidized + 0.00650293 Fe2+ + 0.00756142 Fe3+ + 0.254849 L-Glutamine + 0.254849 L-Glutamate + 0.59329 Glycine + 0.208303 GTP + 47.0666 H2O + 0.0917461 L-Histidine + 0.281354 L-Isoleucine + 0.189029 Potassium + 0.436303 L-Leucine + 0.332324 L-Lysine + 0.148832 L-Methionine + 0.00840103 Magnesium + 0.000215957 5,10-Methylenetetrahydrofolate + 0.000669178 Mn2+ + 9.68419e-05 Menaquinol 8 + 0.00177318 Nicotinamide adenine dinucleotide + 0.000432883 Nicotinamide adenine dinucleotide phosphate + 0.179414 L-Phenylalanine + 0.214074 L-Proline + 0.000215957 Pyridoxal 5'-phosphate + 0.000215957 Riboflavin + 0.208977 L-Serine + 0.004201 Sulfate + 0.000215957 5,6,7,8-Tetrahydrofolate + 0.000215957 Thiamine diphosphate + 0.245675 L-Threonine + 0.0550478 L-Tryptophan + 0.133541 L-Tyrosine + 0.0968419 Undecaprenyl-diphospho-N-acetylmuramoyl-(N-acetylglucosamine)-L-ala-D-glu-meso-2,6-diaminopimeloyl-D-ala-D-ala + 0.139553 UTP + 0.409798 L-Valine + 0.000330231 Zinc => 52.2462 ADP + 52.2462 H+ + 52.242 Phosphate + 0.749462 Diphosphate